Clusters of the STRING functional association network
Organism: Chara braunii

Thiamine diphosphate metabolic process, and Biotin and Thiamin Synthesis associated domain: CBR_g34733, CBR_g46723, CBR_g6345, CBR_g30996, CBR_g49528, CBR_g64517
Inositol phosphate metabolic process, and Synthesis of PI: CBR_g24415, CBR_g24417, CBR_g427, CBR_g30341, CBR_g31714, CBR_g3607, CBR_g10965, CBR_g12025, CBR_g16917, CBR_g23313, CBR_g23540, CBR_g23861, CBR_g32608, CBR_g44488, CBR_g50245, CBR_g54337
Inositol-tetrakisphosphate 1-kinase, and 3(2),5 -bisphosphate nucleotidase HAL2: CBR_g427, CBR_g3607, CBR_g10965, CBR_g23313, CBR_g54337
Inositol biosynthetic process, and Synthesis of PI: CBR_g30341, CBR_g12025, CBR_g23861, CBR_g32608, CBR_g50245
Mixed, incl. Exopeptidase activity, and Transport of nucleotide sugars: CBR_g47, CBR_g32154, CBR_g32249, CBR_g38480, CBR_g15993, CBR_g19773, CBR_g19775, CBR_g28532, CBR_g38105, CBR_g39263, CBR_g39264, CBR_g41177, CBR_g45218, CBR_g51120, CBR_g51495, CBR_g54226, CBR_g54174, CBR_g66817, CBR_g951, CBR_g6406, CBR_g8050, CBR_g8950, CBR_g12742, CBR_g17781, CBR_g17783, CBR_g17908, CBR_g18962, CBR_g19023, CBR_g19022, CBR_g21983, CBR_g21999, CBR_g21981, CBR_g22482, CBR_g22949, CBR_g23088, CBR_g23970, CBR_g25720, CBR_g25724, CBR_g26054, CBR_g26059, CBR_g30015, CBR_g30125, CBR_g30016, CBR_g31101, CBR_g31073, CBR_g35038, CBR_g38106, CBR_g38158, CBR_g38873, CBR_g39219, CBR_g39403, CBR_g40367, CBR_g44614, CBR_g47125, CBR_g69623
Mixed, incl. Transport of nucleotide sugars, and Peptidase S9, prolyl oligopeptidase, catalytic domain: CBR_g47, CBR_g32154, CBR_g32249, CBR_g38480, CBR_g19773, CBR_g19775, CBR_g41177, CBR_g51495, CBR_g66817, CBR_g6406, CBR_g8050, CBR_g8950, CBR_g12742, CBR_g17781, CBR_g17783, CBR_g22482, CBR_g23088, CBR_g23970, CBR_g25720, CBR_g25724, CBR_g30125, CBR_g31101, CBR_g35038, CBR_g38158, CBR_g38873, CBR_g39403, CBR_g40367, CBR_g44614, CBR_g47125, CBR_g69623
Mixed, incl. Peptidase S9, prolyl oligopeptidase, catalytic domain, and Dipeptidyl-peptidase activity: CBR_g47, CBR_g32249, CBR_g38480, CBR_g41177, CBR_g51495, CBR_g66817, CBR_g6406, CBR_g8050, CBR_g12742, CBR_g23970, CBR_g25720, CBR_g25724, CBR_g35038, CBR_g38873, CBR_g40367, CBR_g47125, CBR_g69623
Mixed, incl. Dipeptidyl-peptidase activity, and Peptidase M24, C-terminal domain: CBR_g38480, CBR_g66817, CBR_g6406, CBR_g8050, CBR_g12742, CBR_g23970, CBR_g25724, CBR_g35038, CBR_g40367, CBR_g69623
Peptidase S28, and Peptidase M24, C-terminal domain: CBR_g38480, CBR_g66817, CBR_g12742, CBR_g40367, CBR_g69623
UAA transporter family, and Sialic acid transport: CBR_g32154, CBR_g19773, CBR_g19775, CBR_g8950, CBR_g22482, CBR_g23088, CBR_g30125, CBR_g31101, CBR_g38158, CBR_g39403, CBR_g44614
SLC35B1-4/HUT1, and Metallopeptidase family M24: CBR_g19775, CBR_g8950, CBR_g22482, CBR_g23088, CBR_g30125, CBR_g44614
Metalloexopeptidase activity, and Glutathione synthesis and recycling: CBR_g15993, CBR_g28532, CBR_g38105, CBR_g39263, CBR_g39264, CBR_g45218, CBR_g54226, CBR_g54174, CBR_g951, CBR_g17908, CBR_g18962, CBR_g19023, CBR_g19022, CBR_g21983, CBR_g21999, CBR_g21981, CBR_g22949, CBR_g26054, CBR_g26059, CBR_g30015, CBR_g30016, CBR_g31073, CBR_g38106, CBR_g39219
Mixed, incl. Peptidase M4/M1, CTD superfamily, and Glutathione biosynthetic process: CBR_g15993, CBR_g39263, CBR_g39264, CBR_g45218, CBR_g54226, CBR_g54174, CBR_g951, CBR_g17908, CBR_g19023, CBR_g21999, CBR_g22949, CBR_g30015, CBR_g30016, CBR_g31073
Peptidase M1, membrane alanine aminopeptidase, and Glutathione biosynthetic process: CBR_g15993, CBR_g39263, CBR_g45218, CBR_g951, CBR_g17908, CBR_g22949, CBR_g30015, CBR_g30016
Oxoprolinase family, and Amidine-lyase activity: CBR_g28532, CBR_g18962, CBR_g26054, CBR_g26059, CBR_g38106, CBR_g39219
Isoprenoid metabolic process, and Protein farnesylation: CBR_g38554, CBR_g5599, CBR_g5669, CBR_g16018, CBR_g22317, CBR_g29340, CBR_g29893, CBR_g34281, CBR_g34665, CBR_g51121, CBR_g66757, CBR_g570, CBR_g613, CBR_g2783, CBR_g3053, CBR_g3871, CBR_g4469, CBR_g6552, CBR_g6542, CBR_g8999, CBR_g12691, CBR_g17600, CBR_g21041, CBR_g21757, CBR_g23945, CBR_g24133, CBR_g25810, CBR_g25856, CBR_g26172, CBR_g26358, CBR_g28080, CBR_g29276, CBR_g31296, CBR_g37129, CBR_g38910, CBR_g40139, CBR_g41079, CBR_g41300, CBR_g45392, CBR_g47123, CBR_g48125, CBR_g48525
Prenyltransferase activity, and Isopentenyl diphosphate metabolic process: CBR_g5669, CBR_g16018, CBR_g22317, CBR_g29893, CBR_g34281, CBR_g34665, CBR_g51121, CBR_g66757, CBR_g570, CBR_g3053, CBR_g3871, CBR_g6552, CBR_g6542, CBR_g12691, CBR_g21041, CBR_g21757, CBR_g23945, CBR_g24133, CBR_g25810, CBR_g25856, CBR_g26172, CBR_g26358, CBR_g28080, CBR_g38910, CBR_g47123, CBR_g48525
Mixed, incl. Isoprenoid synthase domain superfamily, and Synthesis of Dolichyl-phosphate: CBR_g16018, CBR_g29893, CBR_g34281, CBR_g570, CBR_g3053, CBR_g6542, CBR_g12691, CBR_g21041, CBR_g21757, CBR_g23945, CBR_g24133, CBR_g25856, CBR_g26172, CBR_g26358, CBR_g28080, CBR_g38910, CBR_g47123, CBR_g48525
Isoprenoid synthase domain superfamily, and Protein farnesylation: CBR_g34281, CBR_g6542, CBR_g12691, CBR_g21041, CBR_g21757, CBR_g23945, CBR_g24133, CBR_g25856, CBR_g26172, CBR_g38910, CBR_g47123, CBR_g48525
Isoprenoid synthase domain superfamily: CBR_g21041, CBR_g23945, CBR_g25856, CBR_g38910, CBR_g47123, CBR_g48525
Carotenoid biosynthesis: CBR_g38554, CBR_g29340, CBR_g2783, CBR_g4469, CBR_g8999, CBR_g17600, CBR_g29276, CBR_g31296, CBR_g37129, CBR_g41079, CBR_g41300, CBR_g48125
Terpene metabolic process, and Prolycopene isomerase-like: CBR_g29340, CBR_g17600, CBR_g29276, CBR_g31296, CBR_g37129, CBR_g48125
Xanthophyll metabolic process: CBR_g38554, CBR_g2783, CBR_g8999, CBR_g41079, CBR_g41300
Steroid biosynthesis, and Squalene cyclase: CBR_g20425, CBR_g21846, CBR_g34298, CBR_g34714, CBR_g45708, CBR_g48736, CBR_g57861, CBR_g61482, CBR_g74669, CBR_g2838, CBR_g4720, CBR_g8181, CBR_g10856, CBR_g12719, CBR_g12707, CBR_g17142, CBR_g17825, CBR_g17826, CBR_g18710, CBR_g20083, CBR_g20307, CBR_g23074, CBR_g23124, CBR_g26469, CBR_g27940, CBR_g29820, CBR_g37852, CBR_g39173, CBR_g45591, CBR_g50636, CBR_g55168
Steroid biosynthesis, and Squalene cyclase: CBR_g20425, CBR_g21846, CBR_g34298, CBR_g34714, CBR_g57861, CBR_g61482, CBR_g2838, CBR_g4720, CBR_g10856, CBR_g12719, CBR_g12707, CBR_g17142, CBR_g17825, CBR_g17826, CBR_g18710, CBR_g20083, CBR_g20307, CBR_g23074, CBR_g23124, CBR_g26469, CBR_g27940, CBR_g29820, CBR_g39173, CBR_g45591, CBR_g50636, CBR_g55168
Steroid biosynthesis, and Squalene cyclase: CBR_g21846, CBR_g34298, CBR_g34714, CBR_g57861, CBR_g61482, CBR_g2838, CBR_g4720, CBR_g10856, CBR_g12719, CBR_g12707, CBR_g17142, CBR_g17825, CBR_g17826, CBR_g18710, CBR_g20307, CBR_g23124, CBR_g26469, CBR_g29820, CBR_g39173, CBR_g45591, CBR_g55168
Steroid biosynthesis, and Squalene cyclase: CBR_g21846, CBR_g34714, CBR_g57861, CBR_g61482, CBR_g10856, CBR_g12719, CBR_g12707, CBR_g17142, CBR_g17825, CBR_g17826, CBR_g18710, CBR_g23124, CBR_g29820, CBR_g45591, CBR_g55168
Mixed, incl. Fatty acid hydroxylase, and Squalene cyclase: CBR_g34714, CBR_g57861, CBR_g61482, CBR_g12719, CBR_g12707, CBR_g17142, CBR_g17825, CBR_g17826, CBR_g18710, CBR_g29820
Mixed, incl. Erg28, and GRF zinc finger: CBR_g57861, CBR_g12707, CBR_g17826, CBR_g18710, CBR_g29820
Mixed, incl. ubiE/COQ5 methyltransferase family, and RNA-binding protein ZFP36-like: CBR_g76914, CBR_g222, CBR_g32272, CBR_g20426, CBR_g48679, CBR_g57856, CBR_g604, CBR_g3118, CBR_g5747, CBR_g5749, CBR_g12020, CBR_g19052, CBR_g22976, CBR_g23535, CBR_g23663, CBR_g24052, CBR_g24077, CBR_g24084, CBR_g28039, CBR_g29764, CBR_g30215, CBR_g34001, CBR_g41443, CBR_g45393, CBR_g45943, CBR_g46400, CBR_g47053, CBR_g52226
Mixed, incl. ubiE/COQ5 methyltransferase family, and RNA-binding protein ZFP36-like: CBR_g76914, CBR_g222, CBR_g32272, CBR_g20426, CBR_g57856, CBR_g5747, CBR_g5749, CBR_g12020, CBR_g19052, CBR_g22976, CBR_g23535, CBR_g23663, CBR_g24052, CBR_g24084, CBR_g28039, CBR_g29764, CBR_g30215, CBR_g34001, CBR_g41443, CBR_g45393, CBR_g47053, CBR_g52226
Mixed, incl. ubiE/COQ5 methyltransferase family, and Phosphatidylcholine biosynthetic process: CBR_g222, CBR_g20426, CBR_g57856, CBR_g5747, CBR_g5749, CBR_g12020, CBR_g19052, CBR_g22976, CBR_g28039, CBR_g29764, CBR_g34001, CBR_g41443, CBR_g45393, CBR_g47053, CBR_g52226
Diterpenoid biosynthesis, and Vitamin E metabolic process: CBR_g222, CBR_g5747, CBR_g5749, CBR_g22976, CBR_g28039
CTP:phosphocholine cytidylyltransferase domain, and Choline kinase activity: CBR_g19052, CBR_g29764, CBR_g34001, CBR_g47053, CBR_g52226
Porphyrin-containing compound metabolic process: CBR_g77624, CBR_g49915, CBR_g54881, CBR_g22372, CBR_g23778, CBR_g30763, CBR_g40549, CBR_g44281, CBR_g45705, CBR_g51515, CBR_g88557, CBR_g88559, CBR_g3876, CBR_g4488, CBR_g4824, CBR_g6691, CBR_g8339, CBR_g10809, CBR_g10904, CBR_g10870, CBR_g18769, CBR_g28825, CBR_g32078, CBR_g37742, CBR_g39812, CBR_g39811, CBR_g41405, CBR_g46907, CBR_g48425, CBR_g49534, CBR_g50396, CBR_g50688, CBR_g53748, CBR_g55376
Porphyrin-containing compound biosynthetic process: CBR_g49915, CBR_g22372, CBR_g23778, CBR_g40549, CBR_g44281, CBR_g45705, CBR_g88557, CBR_g88559, CBR_g3876, CBR_g4488, CBR_g4824, CBR_g6691, CBR_g8339, CBR_g10809, CBR_g18769, CBR_g28825, CBR_g32078, CBR_g41405, CBR_g48425, CBR_g49534, CBR_g50688, CBR_g55376
Heme biosynthetic process: CBR_g49915, CBR_g22372, CBR_g23778, CBR_g44281, CBR_g45705, CBR_g88557, CBR_g88559, CBR_g3876, CBR_g4488, CBR_g4824, CBR_g8339, CBR_g28825, CBR_g41405, CBR_g48425, CBR_g49534
Heme biosynthesis: CBR_g23778, CBR_g44281, CBR_g45705, CBR_g88557, CBR_g3876, CBR_g28825, CBR_g41405
Siroheme metabolic process, and Protoporphyrinogen IX metabolic process: CBR_g49915, CBR_g22372, CBR_g4488, CBR_g4824, CBR_g48425, CBR_g49534
Ligase activity, forming nitrogen-metal bonds, and Rubrerythrin: CBR_g40549, CBR_g6691, CBR_g18769, CBR_g32078, CBR_g50688
